Organism: Tateyamaria omphalii. Proteins placed by automatic annotation (unreviewed entries).

Sub-pathway: (S)-malate from isocitrate
Step 2 of 2: malate synthase (EC 2.3.3.9). Genes: glcB (BWR18_09000, A0A1P8MUS3)
  glyoxylate + acetyl-CoA + H2O = (S)-malate + CoA + H(+) [RHEA:18181]

Pathway: glyoxylate cycle (carbohydrate metabolism) in Tateyamaria omphalii.
